Type V secretion system in Siansivirga zeaxanthinifaciens CC-SAMT-1

Genome GCF_000941055.1 (Bacteroidota); 1 of 4 orthologous groups present.

- TamB, Autotransporter translocation and assembly protein TamB (COG2911): AW14_RS12530 (WP_245617593.1, 1463 aa)
Not found in this genome: FhaC (COG2831), Hia (COG5295), EstA (COG5571)
